Organism: Neisseria iguanae. Proteins placed by automatic annotation (unreviewed entries).

Sub-pathway: 2-amino-4-hydroxy-6-hydroxymethyl-7,8-dihydropteridine diphosphate from 7,8-dihydroneopterin triphosphate
Step 3 of 4: dihydroneopterin aldolase (EC 4.1.2.25); 7,8-dihydroneopterin epimerase (EC 5.1.99.8). Genes: folB (C7N83_10435, A0A2P7TYD5)
  7,8-dihydroneopterin = 6-hydroxymethyl-7,8-dihydropterin + glycolaldehyde [RHEA:10540]
  7,8-dihydroneopterin = 7,8-dihydromonapterin [RHEA:45328]

Sub-pathway: 7,8-dihydrofolate from 2-amino-4-hydroxy-6-hydroxymethyl-7,8-dihydropteridine diphosphate and 4-aminobenzoate
Step 1 of 2: dihydropteroate synthase (EC 2.5.1.15). Genes: folP (C7N83_06110, A0A2P7U0P2)
  (7,8-dihydropterin-6-yl)methyl diphosphate + 4-aminobenzoate = 7,8-dihydropteroate + diphosphate [RHEA:19949]
Step 2 of 2: tetrahydrofolate synthase (EC 6.3.2.17); dihydrofolate synthase (EC 6.3.2.12). Genes: C7N83_06715 (A0A2P7U045)
  (6S)-5,6,7,8-tetrahydrofolyl-(gamma-L-Glu)(n) + L-glutamate + ATP = (6S)-5,6,7,8-tetrahydrofolyl-(gamma-L-Glu)(n+1) + ADP + phosphate + H(+) [RHEA:10580]
  7,8-dihydropteroate + L-glutamate + ATP = 7,8-dihydrofolate + ADP + phosphate + H(+) [RHEA:23584]
  10-formyltetrahydrofolyl-(gamma-L-Glu)(n) + L-glutamate + ATP = 10-formyltetrahydrofolyl-(gamma-L-Glu)(n+1) + ADP + phosphate + H(+) [RHEA:51904]
  (6R)-5,10-methylenetetrahydrofolyl-(gamma-L-Glu)(n) + L-glutamate + ATP = (6R)-5,10-methylenetetrahydrofolyl-(gamma-L-Glu)(n+1) + ADP + phosphate + H(+) [RHEA:51912]

Sub-pathway: 5,6,7,8-tetrahydrofolate from 7,8-dihydrofolate
Step 1 of 1: dihydrofolate reductase (EC 1.5.1.3). Genes: C7N83_12785 (A0A2P7TX96)
  (6S)-5,6,7,8-tetrahydrofolate + NADP(+) = 7,8-dihydrofolate + NADPH + H(+) [RHEA:15009]

Not placed at a step:
Other members. Genes: folK (C7N83_00280, A0A2P7U3D1)

Pathway: tetrahydrofolate biosynthesis (cofactor biosynthesis) in Neisseria iguanae.
